LPS lipid A biosynthesis in Rubrivivax gelatinosus IL144

Class: Bacterial outer membrane biogenesis. Proteins placed by automatic annotation (unreviewed entries).

Member: UDP-N-acetylglucosamine diphosphorylase (EC 2.7.7.23); glucosamine-1-phosphate N-acetyltransferase (EC 2.3.1.157). Genes: glmU (RGE_04800, I0HLD8)
  N-acetyl-alpha-D-glucosamine 1-phosphate + UTP + H(+) = UDP-N-acetyl-alpha-D-glucosamine + diphosphate [RHEA:13509]
  alpha-D-glucosamine 1-phosphate + acetyl-CoA = N-acetyl-alpha-D-glucosamine 1-phosphate + CoA + H(+) [RHEA:13725]
Member: UDP-3-O-(3-hydroxymyristoyl)glucosamine N-acyltransferase (EC 2.3.1.191). Genes: lpxD (RGE_27290, I0HST1)
  a UDP-3-O-[(3R)-3-hydroxyacyl]-alpha-D-glucosamine + a (3R)-hydroxyacyl-[ACP] = a UDP-2-N,3-O-bis[(3R)-3-hydroxyacyl]-alpha-D-glucosamine + holo-[ACP] + H(+) [RHEA:53836]
Member: lipid-A-disaccharide synthase (EC 2.4.1.182). Genes: lpxB (RGE_27260, I0HSS8)
  a lipid X + a UDP-2-N,3-O-bis[(3R)-3-hydroxyacyl]-alpha-D-glucosamine = a lipid A disaccharide + UDP + H(+) [RHEA:67828]
